Butanoate metabolism in Lachnospiraceae nov ERR1022277
Subsystem of AGORA2 Lachnospiraceae nov ERR1022277, a genome-scale metabolic model of Lachnospiraceae nov ERR1022277, version 2.01. It holds 4 reactions and 4 genes.
Reactions are grouped by the subsystem they have in other AGORA2 strains.

- crotonoyl-CoA(4-) + proton + Nicotinamide adenine dinucleotide - reduced <-> Butanoyl-CoA + Nicotinamide adenine dinucleotide in the cytoplasm. acyl-CoA dehydrogenase (butanoyl-CoA) (EC 1.3.8.1), encoded by ERR1022277.contigs.RAST.CDS.570.
- Butanoyl-CoA + hydrogenphosphate <-> Butanoyl phosphate + Coenzyme A in the cytoplasm. Phosphate butyryltransferase (EC 2.3.1.19), encoded by ERR1022277.contigs.RAST.CDS.1336.
- ATP + Butyrate <-> ADP + Butanoyl phosphate in the cytoplasm. Butyrate kinase, reversible (EC 2.7.2.7), encoded by ERR1022277.contigs.RAST.CDS.1337.
- Acetoacetyl-CoA + proton + Nicotinamide adenine dinucleotide phosphate - reduced -> (S)-3-hydroxybutanoyl-CoA(4-) + Nicotinamide adenine dinucleotide phosphate in the cytoplasm. acetoacetyl-CoA reductase reversible, encoded by ERR1022277.contigs.RAST.CDS.569.

Genes: ERR1022277.contigs.RAST.CDS.570, ERR1022277.contigs.RAST.CDS.1337, ERR1022277.contigs.RAST.CDS.1336, ERR1022277.contigs.RAST.CDS.569